CDP-diacylglycerol biosynthesis I

Organism: Cajanus Cajan
Source: PigeonpeaCyc enzyme list, placed on PMN pathways by enzyme name (computationally predicted pathway/genome database)

Reaction steps:
1. glycerone phosphate + NAD(P)H + H+ => sn-glycerol 3-phosphate + NAD(P)+ (EC 1.1.1.94; GLYC3PDEHYDROGBIOSYN-RXN)
   no enzyme is linked to this step in the database
2. an acyl-CoA + sn-glycerol 3-phosphate => a 2-lysophosphatidate + coenzyme A (EC 2.3.1.15; RXN-1381)
   enzyme: acyl-CoA:sn-glycerol-3-phosphate 1-O-acyltransferase, encoded by CAJAN_29901.1, CAJAN_37528.1, CAJAN_31488.1, CAJAN_45202.1, CAJAN_12348.1, CAJAN_05829.1, CAJAN_29983.1, CAJAN_31233.1, CAJAN_26771.1, CAJAN_26788.1, CAJAN_38845.1, CAJAN_28179.1, CAJAN_39462.1, CAJAN_39466.1, CAJAN_02331.1, CAJAN_47421.1
3. an acyl-CoA + a 2-lysophosphatidate => a phosphatidate + coenzyme A (EC 2.3.1.51; RXN-1623)
   enzyme: acyl-CoA:1-acyl-sn-glycerol-3-phosphate 2-O-acyltransferase, encoded by CAJAN_25534.1, CAJAN_09503.1, CAJAN_11964.1, CAJAN_13495.1, CAJAN_05872.1, CAJAN_35048.1, CAJAN_31398.1, CAJAN_31795.1, CAJAN_22190.1, CAJAN_31839.1, CAJAN_45010.1
4. CTP + a phosphatidate + H+ => a CDP-diacylglycerol + diphosphate (EC 2.7.7.41; CDPDIGLYSYN-RXN)
   enzyme: CTP:phosphatidate cytidyltransferase, encoded by CAJAN_19804.1, CAJAN_14495.1, CAJAN_26805.1, CAJAN_07166.1

Genes (31): CAJAN_29901.1, CAJAN_37528.1, CAJAN_31488.1, CAJAN_45202.1, CAJAN_12348.1, CAJAN_05829.1, CAJAN_29983.1, CAJAN_31233.1, CAJAN_26771.1, CAJAN_26788.1, CAJAN_38845.1, CAJAN_28179.1, CAJAN_39462.1, CAJAN_39466.1, CAJAN_02331.1, CAJAN_47421.1, CAJAN_25534.1, CAJAN_09503.1, CAJAN_11964.1, CAJAN_13495.1, CAJAN_05872.1, CAJAN_35048.1, CAJAN_31398.1, CAJAN_31795.1, CAJAN_22190.1, CAJAN_31839.1, CAJAN_45010.1, CAJAN_19804.1, CAJAN_14495.1, CAJAN_26805.1, CAJAN_07166.1

Identifier: PWY-5667
Synonyms: CDP-diacylglycerol biosynthesis
Pathway class: CDP-diacylglycerol Biosynthesis
Part of: phosphatidylglycerol biosynthesis II (non-plastidic)
Linked pathways: glycerone phosphate -> glycolysis I (from glucose 6-phosphate); a CDP-diacylglycerol -> cardiolipin biosynthesis I -> phosphatidylserine and phosphatidylethanolamine biosynthesis I
Evidence in the reference record: experimental

Summary (from the reference record of this pathway):
Phospholipids are important membrane components. Most of the phospholipids belong to the category of phosphoglycerides. The simplest phosphoglycerides, which are known as phosphatidates, are composed of a glycerol molecule attached to two fatty acids and one phosphate group. The carboxyl group of each fatty acid is esterified to the hydroxyl groups on carbon-1 and carbon-2 of the glycerol molecule, while the phosphate group is attached to carbon-3 by an ester link. Phosphatidates are precursors for many phosphoglycerides found in animals, plants and yeast, including a phosphatidylinositol, a phosphatidylserine, a phosphatidylethanolamine, and a cardiolipin. As part of the synthesis of these phosphoglycerides, either the phosphatidate or the modifying compound need to be activated by CTP. In some cases, the modifying compound is activated, as in the case of choline and ethanolamine, which form CDP-choline and CDP-ethanolamine, respectively. However, in the case of other compounds, such as L-serine and myo-inositol, the phosphatidate is activated first, forming a CDP-diacylglycerol, which then reacts with the modifying compound to form the phosphoglyceride. In plants, this pathway is found in the cytosol. A variant pathway, CDP-diacylglycerol biosynthesis II operates in the plastid and provides the primary source of phosphatidyl glycerol in the plastids. More information can be found in superpathway of phospholipid biosynthesis II (plants).
